Organism: Carica papaya
Source: MapMan bin assignment (PLAZA 5.0)

Phosphatidylinositol kinase component (1):
Cpa.g.sc520.2

Regulatory component RAPTOR (1):
Cpa.g.sc86.8

Regulatory component LST8 (1):
Cpa.g.sc92.4

MapMan bin: Multi-process regulation > TOR (Target Of Rapamycin) signalling > TORC complex
Identifier: 27.10.1
Parent bin: Multi-process regulation > TOR (Target Of Rapamycin) signalling
Child terms with annotated genes: Multi-process regulation > TOR (Target Of Rapamycin) signalling > TORC complex > phosphatidylinositol kinase component TOR (1); Multi-process regulation > TOR (Target Of Rapamycin) signalling > TORC complex > regulatory component RAPTOR (1); Multi-process regulation > TOR (Target Of Rapamycin) signalling > TORC complex > regulatory component LST8 (1)
